Thiamine diphosphate biosynthesis in Methanocorpusculum labreanum Z

Class: Cofactor biosynthesis. Proteins placed by automatic annotation (unreviewed entries).

Sub-pathway: thiamine phosphate from 4-amino-2-methyl-5-diphosphomethylpyrimidine and 4-methyl-5-(2-phosphoethyl)-thiazole
Step 1 of 1: thiamine phosphate synthase (EC 2.5.1.3). Genes: thiE (Mlab_1657, A2SU12)
  4-methyl-5-(2-phosphooxyethyl)-thiazole + 4-amino-2-methyl-5-(diphosphooxymethyl)pyrimidine + H(+) = thiamine phosphate + diphosphate [RHEA:22328]
  2-(2-carboxy-4-methylthiazol-5-yl)ethyl phosphate + 4-amino-2-methyl-5-(diphosphooxymethyl)pyrimidine + 2 H(+) = thiamine phosphate + CO2 + diphosphate [RHEA:47848]
  2-[(2R,5Z)-2-carboxy-4-methylthiazol-5(2H)-ylidene]ethyl phosphate + 4-amino-2-methyl-5-(diphosphooxymethyl)pyrimidine + 2 H(+) = thiamine phosphate + CO2 + diphosphate [RHEA:47844]
Step 1 of 1: thiamine phosphate synthase (EC 2.5.1.3). Genes: thiE (Mlab_0276, A2SQ46)
  2-[(2R,5Z)-2-carboxy-4-methylthiazol-5(2H)-ylidene]ethyl phosphate + 4-amino-2-methyl-5-(diphosphooxymethyl)pyrimidine + 2 H(+) = thiamine phosphate + CO2 + diphosphate [RHEA:47844]
  4-methyl-5-(2-phosphooxyethyl)-thiazole + 4-amino-2-methyl-5-(diphosphooxymethyl)pyrimidine + H(+) = thiamine phosphate + diphosphate [RHEA:22328]
  2-(2-carboxy-4-methylthiazol-5-yl)ethyl phosphate + 4-amino-2-methyl-5-(diphosphooxymethyl)pyrimidine + 2 H(+) = thiamine phosphate + CO2 + diphosphate [RHEA:47848]

Sub-pathway: thiamine diphosphate from thiamine phosphate
Step 1 of 1: thiamine-phosphate kinase (EC 2.7.4.16). Genes: thiL (Mlab_0436, A2SQK6)
  thiamine phosphate + ATP = thiamine diphosphate + ADP [RHEA:15913]

Not placed at a step:
Member: tRNA uracil 4-sulfurtransferase (EC 2.8.1.4). Genes: thiI (Mlab_0367, A2SQD7)
  [ThiI sulfur-carrier protein]-S-sulfanyl-L-cysteine + a uridine in tRNA + 2 reduced [2Fe-2S]-[ferredoxin] + ATP + H(+) = [ThiI sulfur-carrier protein]-L-cysteine + a 4-thiouridine in tRNA + 2 oxidized [2Fe-2S]-[ferredoxin] + AMP + diphosphate [RHEA:24176]
  [ThiS sulfur-carrier protein]-C-terminal Gly-Gly-AMP + S-sulfanyl-L-cysteinyl-[cysteine desulfurase] + AH2 = [ThiS sulfur-carrier protein]-C-terminal-Gly-aminoethanethioate + L-cysteinyl-[cysteine desulfurase] + A + AMP + 2 H(+) [RHEA:43340]
Member: sulfide-dependent adenosine diphosphate thiazole synthase (EC 2.4.2.59). Genes: thi4 (Mlab_0277, A2SQ47)
  hydrogen sulfide + glycine + NAD(+) = ADP-5-ethyl-4-methylthiazole-2-carboxylate + nicotinamide + 3 H2O + H(+) [RHEA:55704]
